Organism: Thermosulfidibacter takaii ABI70S6, genome GCF_001547735.1 (Aquificota); 8 of 18 orthologous groups of one pathway present.

- Pgi, Glucose-6-phosphate isomerase (COG0166; EC 5.3.1.9): AXH83_RS07305 (WP_068550164.1, 436 aa)
  alpha-D-glucose 6-phosphate = beta-D-fructose 6-phosphate
- FbaB, Fructose bisphosphate aldolase, class IA (COG1830; EC 4.1.2.13): AXH83_RS03980 (WP_068549565.1, 296 aa), AXH83_RS05610 (WP_068549866.1, 264 aa)
  beta-D-fructose 1,6-bisphosphate = D-glyceraldehyde 3-phosphate + dihydroxyacetone phosphate
- TpiA, Triosephosphate isomerase (COG0149; EC 5.3.1.1): AXH83_RS04665 (WP_068549692.1, 254 aa)
  D-glyceraldehyde 3-phosphate = dihydroxyacetone phosphate
- GapA, Glyceraldehyde-3-phosphate dehydrogenase (COG0057; EC 1.2.1.12): AXH83_RS04675 (WP_068549694.1, 331 aa)
  D-glyceraldehyde 3-phosphate + phosphate + NAD(+) = (2R)-3-phospho-glyceroyl phosphate + NADH + H(+)
- Pgk, 3-phosphoglycerate kinase (COG0126; EC 2.7.2.3): AXH83_RS04670 (WP_068549693.1, 397 aa)
  (2R)-3-phosphoglycerate + ATP = (2R)-3-phospho-glyceroyl phosphate + ADP
- ApgM, Phosphoglycerate mutase, BPG-independent, archaeal type (COG3635; EC 5.4.2.12): AXH83_RS01560 (WP_068549019.1, 406 aa), AXH83_RS02935 (WP_068549292.1, 378 aa), AXH83_RS04325 (WP_070098511.1, 405 aa)
  (2R)-2-phosphoglycerate = (2R)-3-phosphoglycerate
- Eno, Enolase (COG0148; EC 4.2.1.11): AXH83_RS00295 (WP_068548563.1, 422 aa)
  (2R)-2-phosphoglycerate = phosphoenolpyruvate + H2O
- PykF, Pyruvate kinase (COG0469; EC 2.7.1.40): AXH83_RS06755 (WP_068550071.1, 463 aa)
  pyruvate + ATP = phosphoenolpyruvate + ADP + H(+)
Not found in this genome: Glk (COG0837), Hxk (COG5026), OxdD (COG2140), PfkA (COG0205), RbsK (COG0524), Pfk2 (COG4809), Fba (COG0191), Fba1 (COG3588), GpmA (COG0588), GpmI (COG0696)

Pathway or system: Glycolysis.
